Membrane bioenergetics in Salinispora tropica CNB 440
Subsystem of EMBL GEMs Salinispora tropica CNB 440, a genome-scale metabolic model of Salinispora tropica CNB 440. It holds 3 reactions and 4 genes.
The model file names no subsystems; reactions are grouped by the subsystem or pathway that their identifiers have in BiGG, VMH, KEGG or MetaCyc, so a group may be only a fragment of its pathway.

reaction | equation | compartment | EC | gene rule | PMID
FMNRy: FMN reductase  NADPH dependent | FMN + H+ + NADPH => NADP+ + Flavin mononucleotide reduced | cytosol | - | - | -
NADH4: NADH dehydrogenase  Menaquinone 7  no proton | H+ + NADH + Menaquinone 7 => NAD+ + Menaquinol 7 | cytosol | - | WP_011904816.1 or WP_011906005.1 | -
NTR3B: Nitrate reductase | 2 H+ [cytosol] + Nitrate [cytosol] + Menaquinol 7 [cytosol] => H2O [cytosol] + Nitrite [cytosol] + 2 H+ [extracellular space] + Menaquinone 7 [cytosol] | several | - | WP_012015072.1 and WP_012015073.1 | -

Genes: WP_011904816.1, WP_011906005.1, WP_012015072.1, WP_012015073.1